Tyrosine metabolism in Janibacter terrae NBRC 107853
Subsystem of EMBL GEMs Janibacter terrae NBRC 107853, a genome-scale metabolic model of Janibacter terrae NBRC 107853. It holds 7 reactions and 4 genes.
The model file names no subsystems; reactions are grouped by the subsystem or pathway that their identifiers have in BiGG, VMH, KEGG or MetaCyc, so a group may be only a fragment of its pathway.

1. 4 Hydroxyphenylpyruvateoxygen oxidoreductase (34HPPOR), EC 1.13.11.27
   3-(4-Hydroxyphenyl)pyruvate + O2 => CO2 + Homogentisate  (cytosol)
   Genes: WP_068322309.1

2. Homogentisateoxygen 1 2 oxidoreductase  decyclizing (HGNTOR), EC 1.13.11.5
   O2 + Homogentisate => H+ + 4 Maleylacetoacetate  (cytosol)

3. Maleylacetoacetate isomerase (MACACI), EC 5.2.1.2
   4 Maleylacetoacetate => 4 Fumarylacetoacetate  (cytosol)

4. Fumarylacetoacetase (FUMAC), EC 3.7.1.2
   H2O + 4 Fumarylacetoacetate => Acetoacetate + Fumarate + H+  (cytosol)
   Genes: WP_068324246.1

5. 5 carboxymethyl 2 hydroxymuconate delta isomerase (5CM2HMUDI), EC 5.3.3.10
   5-Carboxymethyl-2-hydroxymuconate => 5-Carboxy-2-oxohept-3-enedioate  (cytosol)

6. 2-hydroxyhepta-2,4-diene-1,7-dioate isomerase (HHDDI)
   2-Hydroxyhepta-2-4-dienedioate <=> 2-Oxohept-3-ene-1,7-dioate  (cytosol)
   Genes: WP_068325198.1

7. 2-oxo-hept-3-ene-1,7-dioate hydratase (OHEDH), EC 4.2.1.-
   H2O + 2-Oxohept-3-ene-1,7-dioate => 2,4-Dihydroxyhept-2-enedioate  (cytosol)
   Genes: WP_068329284.1